Ubiquinone biosynthesis in Pseudotabrizicola algicola

Class: Cofactor biosynthesis. Proteins placed by automatic annotation (unreviewed entries).

Member: 4-hydroxybenzoate polyprenyltransferase (EC 2.5.1.39). Genes: ubiA (G3572_14575, A0A6B3RU18)
  all-trans-octaprenyl diphosphate + 4-hydroxybenzoate = 4-hydroxy-3-(all-trans-octaprenyl)benzoate + diphosphate [RHEA:27782]
Member: 2-methoxy-6-polyprenyl-1,4-benzoquinol methylase (EC 2.1.1.201); demethylmenaquinone methyltransferase (EC 2.1.1.163). Genes: ubiE (G3572_09110, A0A6B3RQT5)
  a 2-methoxy-6-(all-trans-polyprenyl)benzene-1,4-diol + S-adenosyl-L-methionine = a 5-methoxy-2-methyl-3-(all-trans-polyprenyl)benzene-1,4-diol + S-adenosyl-L-homocysteine + H(+) [RHEA:28286]
  a 2-demethylmenaquinol + S-adenosyl-L-methionine = a menaquinol + S-adenosyl-L-homocysteine + H(+) [RHEA:42640]
Member: 3-demethylubiquinol 3-O-methyltransferase (EC 2.1.1.64); 2-polyprenyl-6-hydroxyphenol methylase (EC 2.1.1.222). Genes: ubiG (G3572_09430, A0A6B3RNI4)
  a 3-demethylubiquinol + S-adenosyl-L-methionine = a ubiquinol + S-adenosyl-L-homocysteine + H(+) [RHEA:44380]
  a 3-(all-trans-polyprenyl)benzene-1,2-diol + S-adenosyl-L-methionine = a 2-methoxy-6-(all-trans-polyprenyl)phenol + S-adenosyl-L-homocysteine + H(+) [RHEA:31411]
Other members. Genes: G3572_03845 (A0A6B3RJK8), G3572_07490 (A0A6B3RLL1), ubiB (G3572_09115, A0A6B3RME0)
